Organism: Ananas comosus

Inferred computationally, by protein orthology, from the curated rice pathway; names of forms and residue numbers follow that pathway's proteins.

Steps in order:

Step 1. Folatepolyglutamate(n)
Equation: a folylpolyglutamate(n+1) => L-Glu + a folylpolyglutamate(n)
Location: cytosol
Catalyst: LOC109722334, gamma-glutamyl-peptidase activity (EC 3.4.19.9)
Where:
  L-Glu = L-glutamate(1-)
Followed by: step 2

Step 2. a folylpolyglutamate(n)+L-glutamate+ATP->a folylpolyglutamate(n+1)+phosphate+ADP
Equation: a folylpolyglutamate(n) + L-Glu + ATP => a folylpolyglutamate(n+1) + Pi + ADP
Location: cytosol
Catalyst: LOC109709501, tetrahydrofolylpolyglutamate synthase activity (EC 6.3.2.17)
Followed by: step 1

Members (2): LOC109709501, LOC109722334

Pathway: Folate polyglutamylation II
Plant Reactome R-ACO-1119484; GO: tetrahydrofolylpolyglutamate biosynthetic process (GO:0046901)

Part of: Cofactor biosyntheses